Glyoxylate cycle in Ruegeria faecimaris

Class: Carbohydrate metabolism. Proteins placed by automatic annotation (unreviewed entries).

Sub-pathway: (S)-malate from isocitrate
Step 2 of 2: malate synthase (EC 2.3.3.9). Genes: glcB (SAMN06265380_1011204, A0A521BTY2)
  glyoxylate + acetyl-CoA + H2O = (S)-malate + CoA + H(+) [RHEA:18181]
